Organism: Candidatus Kinetoplastidibacterium galati TCC219. Proteins placed by automatic annotation (unreviewed entries).

Member: lipid IVA 3-deoxy-D-manno-octulosonic acid transferase (EC 2.4.99.12). Genes: ST1E_0142 (M1LZ99)
  lipid IVA (E. coli) + CMP-3-deoxy-beta-D-manno-octulosonate = alpha-Kdo-(2->6)-lipid IVA (E. coli) + CMP + H(+) [RHEA:28066]

Pathway: LPS core biosynthesis (bacterial outer membrane biogenesis) in Candidatus Kinetoplastidibacterium galati TCC219.
